Myo-inositol degradation into D-glucuronate in Phytophthora infestans

Class: Polyol metabolism. Proteins placed by automatic annotation (unreviewed entries).

Sub-pathway: D-glucuronate from myo-inositol
Step 1 of 1: inositol oxygenase (EC 1.13.99.1). Genes: GN244_ATG02909 (A0A833SAZ9), GN244_ATG02908 (A0A833TQ98), GN244_ATG09156 (A0A833WV36)
  myo-inositol + O2 = D-glucuronate + H2O + H(+) [RHEA:23696]
